Organism: Halorubrum lacusprofundi ATCC 49239. Proteins placed by automatic annotation (unreviewed entries).

Sub-pathway: L-serine from 3-phospho-D-glycerate
Step 1 of 3: phosphoglycerate dehydrogenase (EC 1.1.1.95). Genes: Hlac_2722 (B9LUM6)
  (2R)-3-phosphoglycerate + NAD(+) = 3-phosphooxypyruvate + NADH + H(+) [RHEA:12641]

Not placed at a step:
Other members. Genes: Hlac_2730 (B9LUN4)

Pathway: L-serine biosynthesis (amino-acid biosynthesis) in Halorubrum lacusprofundi ATCC 49239.
